One subsystem of 28045.6 (emmamglass/ProbioticsAndWomensHealth), a genome-scale metabolic model of Mycobacterium celatum: 47 reactions and 66 genes.
The model file names no subsystems; reactions are grouped by the subsystem or pathway that their identifiers have in BiGG, VMH, KEGG or MetaCyc, so a group may be only a fragment of its pathway.
Gene identifiers with a prefix, such as bpsa:BBU_1201, appear to be sequence matches in KEGG and can belong to other species.

1. CobT, EC 2.4.2.21
   Nicotinate ribonucleotide + Dimethylbenzimidazole <=> Niacin + alpha-Ribazole 5'-phosphate + H+  (cytosol)
   Genes: bpsa:BBU_1201 or mkn:MKAN_02950 or bpl:BURPS1106A_1037

2. alpha-ribazole 5-phosphate phosphatase, EC 3.1.3.73
   H2O + alpha-Ribazole 5'-phosphate => alpha-Ribazole + Phosphate  (cytosol)
   Genes: mcb:Mycch_3251 or mnv:MNVI_44950 or mid:MIP_07095 or myo:OEM_47000

3. Cobs, EC 2.7.8.26
   alpha-Ribazole + Adenosylcobinamide-GDP <=> H+ + GMP + Calomide  (cytosol)
   Genes: mxe:MYXE_21390

4. Atp:Cob(I)Alamin Co-Beta-Adenosyltransferase, EC 2.5.1.17
   Cbl + ATP <=> Calomide + Triphosphate  (cytosol)
   Genes: mxe:MYXE_32390 or mxe:MYXE_16400

5. ATP:cobinamide Cobeta-adenosyltransferase, EC 2.5.1.17
   Cobinamide + ATP <=> Triphosphate + Adenosyl cobinamide  (cytosol)
   Genes: mxe:MYXE_32390 or mxe:MYXE_16400

6. ATP:cob(I)yrinic acid-a,c-diamide Cobeta-adenosyltransferase, EC 2.5.1.17
   Cob(I)yrinate diamide + ATP <=> Adenosyl cobyrinate diamide + Triphosphate  (cytosol)
   Genes: mxe:MYXE_32390 or mxe:MYXE_16400

7. adenosylcobyric acid synthase (glutamine-hydrolysing), EC 6.3.5.10
   4 H2O + 4 ATP + 4 L-Glutamine + Adenosyl cobyrinate diamide <=> Adenosylcobyric acid + 4 ADP + 4 Phosphate + 4 L-Glutamate + 4 H+  (cytosol)
   Genes: mnv:MNVI_32600 or aey:CDG81_07335

8. Cobyrinate:L-Glutamine Amido-Ligase (Adp-Forming), EC 6.3.5.11
   2 H2O + 2 ATP + 2 L-Glutamine + Cobyrinate <=> 2 ADP + 2 Phosphate + 2 L-Glutamate + 2 H+ + Cob(II)yrinate diamide  (cytosol)
   Genes: mnv:MNVI_32740

9. rxn06887, EC 6.3.5.9
   2 H2O + 2 ATP + 2 L-Glutamine + Hydrogenobyrinate <=> 2 ADP + 2 Phosphate + 2 L-Glutamate + 2 H+ + Hydrogenobyrinate diamide  (cytosol)
   Genes: mnv:MNVI_32740

10. Hydrogenobyrinic-Acid-A,C-Diamide:Cobalt Cobalt-Ligase (Adp-Forming), EC 6.6.1.2
   Hydrogenobyrinate diamide + H2O + ATP + Co2+ <=> Cob(II)yrinate diamide + ADP + Phosphate + 5 H+  (cytosol)
   Genes: mnv:MNVI_43060

11. Adenosylcobinamide-Phosphate Synthase, EC 6.3.1.10
   (R)-1-Aminopropan-2-yl phosphate + ATP + Adenosylcobyric acid <=> ADP + Phosphate + H+ + Adenosyl cobinamide phosphate  (cytosol)
   Genes: mnv:MNVI_45020

12. rxn04413, EC 2.7.1.156
   GTP + Adenosyl cobinamide <=> Adenosyl cobinamide phosphate + GDP + H+  (cytosol)
   Genes: mnv:MNVI_44390

13. Adenosyl cobinamide phosphate guanyltransferase, EC 2.7.7.62
   GTP + Adenosyl cobinamide phosphate <=> Adenosylcobinamide-GDP + PPi  (cytosol)
   Genes: mnv:MNVI_44390

14. Adenosyl cobinamide kinase, EC 2.7.1.156
   Adenosyl cobinamide + ATP <=> Adenosyl cobinamide phosphate + ADP + H+  (cytosol)
   Genes: mnv:MNVI_44390

15. adenosylcobyric acid:(R)-1-aminopropan-2-ol ligase (ADP-forming), EC 6.3.1.10
   1-Aminopropan-2-ol + ATP + Adenosylcobyric acid <=> ADP + Phosphate + H+ + Adenosyl cobinamide  (cytosol)
   Genes: mnv:MNVI_45020

16. S-Adenosyl-L-Methionine:1-Precorrin-6Y C5,15-Methyltransferase (C-12-Decarboxylating), EC 2.1.1.132
   Precorrin 6B + 2 S-Adenosyl-L-methionine <=> Precorrin 8 + CO2 + 2 S-Adenosyl-homocysteine + 2 H+  (cytosol)
   Genes: afo:Afer_0808 or rxy:Rxyl_0642 or tai:Taci_0051 or mxe:MYXE_23430

17. Precorrin 5 <=> Precorrin 6X, EC 2.1.1.152
   Precorrin 5 + H2O + S-Adenosyl-L-methionine <=> Precorrin 6A + S-Adenosyl-homocysteine + Acetate + 2 H+  (cytosol)
   Genes: mshg:MSG_04097 or mbry:B1812_16085

18. S-Adenosyl-L-Methionine:Cobalt-Precorrin-5B (C1)-Methyltransferase, EC 2.1.1.195
   Cobalt-precorrin 5B + S-Adenosyl-L-methionine <=> Cobalt-precorrin 6 + S-Adenosyl-homocysteine + H+  (cytosol)
   Genes: fpra:CG447_11805 or fpa:FPR_29210 or pth:PTH_0951

19. Uroporphyrinogen Methyltransferase, EC 2.1.1.107
   2 S-Adenosyl-L-methionine + UroporphyrinogenIII <=> 2 S-Adenosyl-homocysteine + H+ + Precorrin 2  (cytosol)
   Genes: xce:Xcel_1626 or mchi:AN480_23660 or mnv:MNVI_32770

20. S-adenosyl-L-methionine:precorrin-4 C11 methyltransferase, EC 2.1.1.133
   Precorrin 4 + S-Adenosyl-L-methionine <=> Precorrin 5 + S-Adenosyl-homocysteine + H+  (cytosol)
   Genes: mthn:4412656_01953

21. Precorrin-4 C11-Methyltransferase, EC 2.1.1.133
   Cobalt-precorrin 4 + S-Adenosyl-L-methionine <=> Cobalt-precorrin 5 + S-Adenosyl-homocysteine  (cytosol)
   Genes: mthn:4412656_01953

22. S-Adenosyl-L-methionine:precorrin-3B C17-methyltransferase, EC 2.1.1.131
   Precorrin 3B + S-Adenosyl-L-methionine <=> Precorrin 4 + S-Adenosyl-homocysteine + 2 H+  (cytosol)
   Genes: mxe:MYXE_23480

23. precorrin-3B C17-methyltransferase, EC 2.1.1.131
   Cobalt-precorrin 3 + S-Adenosyl-L-methionine <=> Cobalt-precorrin 4 + S-Adenosyl-homocysteine + H+  (cytosol)
   Genes: mxe:MYXE_23480

24. S-Adenosyl-L-methionine:precorrin-4 C20-methyltransferase, EC 2.1.1.130
   S-Adenosyl-L-methionine + Precorrin 2 <=> Precorrin 3A + S-Adenosyl-homocysteine + H+  (cytosol)
   Genes: mxe:MYXE_23480

25. S-adenosyl-L-methionine:cobalt-factor-II C20-methyltransferase, EC 2.1.1.151
   S-Adenosyl-L-methionine + Cobalt-precorrin 2 <=> Cobalt-factor III + S-Adenosyl-homocysteine + H+  (cytosol)
   Genes: mxe:MYXE_23480

26. precorrin-3A,NADH:oxygen oxidoreductase (20-hydroxylating), EC 1.14.13.83
   Precorrin 3A + NADH + O2 + 2 H+ <=> Precorrin 3B + H2O + NAD  (cytosol)
   Genes: mce:MCAN_20871

27. S-Adenosyl-L-methionine:uroporphyrin-III C-methyltransferase, EC 1.3.1.76
   Precorrin 2 + NAD <=> NADH + 2 H+ + Sirohydrochlorin  (cytosol)
   Genes: xce:Xcel_1626 or mnv:MNVI_32770

28. Anaerobic Cobalt Chelatase, EC 4.99.1.3
   Co2+ + Sirohydrochlorin <=> Cobalt-precorrin 2 + 2 H+  (cytosol)
   Genes: mcab:HXZ27_14575 or strf:ASR50_09020 or rain:Rai3103_03665 or kal:KALB_1452

29. Sirohydrochlorin Ferrochelatase, EC 4.99.1.4
   Sirohydrochlorin + Fe2+ <=> Siroheme + 2 H+  (cytosol)
   Genes: xce:Xcel_1626 or mnv:MNVI_32770

30. precorrin-6A reductase, EC 1.3.1.54
   NADPH + 2 H+ + Cobalt-precorrin 6 <=> Cobalt-precorrin 6B + NADP  (cytosol)
   Genes: mnv:MNVI_43180

31. precorrin-6Y:NADP+ oxidoreductase, EC 1.3.1.54
   NADP + Precorrin 6B <=> Precorrin 6A + NADPH + H+  (cytosol)
   Genes: mnv:MNVI_43180

32. Precorrin 8X 11,12-methylmutase, EC 5.4.1.2, 5.4.99.61
   3 H+ + Precorrin 8 <=> Hydrogenobyrinate  (cytosol)
   Genes: oac:Oscil6304_2048 or mnv:MNVI_43130

33. (S)-4-Amino-5-oxopentanoate 4,5-aminomutase, EC 5.4.3.8
   L-Glutamate1-semialdehyde <=> 5-Aminolevulinate  (cytosol)
   Genes: kal:KALB_8419 or snr:SNOUR_37845 or mmal:CKJ54_21475 or ami:Amir_3134 or nfa:NFA_14400 or mshg:MSG_04342 or nah:F5544_08375

34. 5-Aminolevulinate hydro-lyase(adding 5-aminolevulinate and, EC 4.2.1.24
   2 5-Aminolevulinate => Porphobilinogen + 2 H2O + H+  (cytosol)
   Genes: mxe:MYXE_42070

35. (4-[2-carboxyethyl]-3-[carboxymethyl]pyrrol-2-yl)methyltransferase (hydrolysing), EC 2.5.1.61, 4.3.1.8
   H2O + 4 Porphobilinogen => 4 NH3 + Hydroxymethylbilane  (cytosol)
   Genes: mnv:MNVI_23200

36. Hydroxymethylbilane hydro-lyase(cyclizing), EC 4.2.1.75
   Hydroxymethylbilane <=> UroporphyrinogenIII + H2O  (cytosol)
   Genes: ial:IALB_0540 or mxe:MYXE_46070 or mchi:AN480_23660 or eda:GWR55_09370

37. Uroporphyrinogen Iii Decarboxylase, EC 4.1.1.37
   4 H+ + UroporphyrinogenIII => 4 CO2 + CoproporphyrinogenIII  (cytosol)
   Genes: mnv:MNVI_34590

38. Coproporphyrinogen-Iii:S-Adenosyl-L-Methionine Oxidoreductase(Decarboxylating), EC 1.3.98.3, 1.3.99.22
   CoproporphyrinogenIII + 2 S-Adenosyl-L-methionine <=> 2 CO2 + 2 L-Methionine + ProtoporphyrinogenIX + 2 5'-Deoxyadenosine  (cytosol)
   Genes: cap:CLDAP_23350

39. Protoporphyrinogen Oxidase (Ppox), EC 1.3.3.4
   2 ProtoporphyrinogenIX + 3 O2 <=> 6 H2O + 2 Protoporphyrin  (cytosol)
   Genes: csp:WM42_1051 or mcz:BN45_51056

40. Magnesium-protoporphyrin IX chelatase, EC 6.6.1.1
   Mg + Protoporphyrin + H2O + ATP <=> Mg-protoporphyrin IX + ADP + Phosphate + 3 H+  (cytosol)
   Genes: mcq:BN44_11059 or mnv:MNVI_32720 or mtuh:I917_06755 or cya:CYA_0365 or mka:MK0192

41. FCLT, EC 4.99.1.1
   Protoporphyrin + Fe2+ <=> Heme + 2 H+  (cytosol)
   Genes: mnv:MNVI_37790 or pra:PALO_09020

42. Heme O Biosynthesis, EC 2.5.1.-
   H2O + Heme + Farnesyldiphosphate <=> hemeO + PPi + H+  (cytosol)
   Genes: mnv:MNVI_37390

43. Ferroxidase, Iron Ii:Oxygen Oxidoreductase, EC 1.16.3.1
   4 Fe2+ + O2 + 4 H+ <=> 4 fe3 + 2 H2O  (cytosol)
   Genes: mnv:MNVI_42350 or mnv:MNVI_41280

44. RXN-5285, EC 1.3.1.33
   Divinylprotochlorophyllide + NADPH + H+ <=> Divinyl chlorophyllide a + NADP  (cytosol)
   Genes: syx:SynWH7803_2446 or cgc:Cyagr_2400

45. Chlorophyllide-a:NADP+ 7,8-oxidoreductase, EC 1.3.1.33
   Chlorophyllide + NADP <=> Protochlorophyllide + NADPH + H+  (cytosol)
   Genes: syx:SynWH7803_2446 or cgc:Cyagr_2400

46. RXN-10642, EC 4.1.1.37
   UroporphyrinogenI + 4 H+ => CoproporphyrinogenI + 4 CO2  (cytosol)
   Genes: mnv:MNVI_34590

47. precorrin-8X methylmutase, EC 5.4.1.2, 5.4.99.60
   Cobalt-precorrin 8 <=> Cobyrinate + H+  (cytosol)
   Genes: oac:Oscil6304_2048 or mnv:MNVI_43130

Subsystem: Porphyrin and chlorophyll metabolism